Organism: Aegilops tauschii
Source: MapMan bin assignment (PLAZA 5.0)

Genes assigned to this bin (1):
- AET5Gv21231800

MapMan bin: RNA processing > pre-mRNA splicing > spliceosome assembly and disassembly > Intron-Lariat Spliceosome (ILS) complex > component ILP1
Identifier: 16.2.7.3.1
Parent bin: RNA processing > pre-mRNA splicing > spliceosome assembly and disassembly > Intron-Lariat Spliceosome (ILS) complex
